Organism: Solanum tuberosum
Source: MapMan bin assignment (Mercator4 v7, UniTato)

Genes assigned to this bin (3):
- Soltu.DM.01G027290
- Soltu.DM.01G027330
- Soltu.DM.01G027340

MapMan bin: RNA processing > tRNA modification > tRNA editing > uridylation > tRNA dihydrouridine synthase activities > tRNA dihydrouridine synthase
Identifier: 15.5.10.3.1.3
Parent bin: RNA processing > tRNA modification > tRNA editing > uridylation > tRNA dihydrouridine synthase activities
